CTP biosynthesis via de novo pathway in Mycoplasmopsis mucosicanis

Class: Pyrimidine metabolism. Proteins placed by automatic annotation (unreviewed entries).

Sub-pathway: UDP from UMP (UMPK route)
Step 1 of 1: UMP kinase (EC 2.7.4.22). Genes: pyrH (E1I18_02340, A0A507SIF1)
  UMP + ATP = UDP + ADP [RHEA:24400]

Sub-pathway: CTP from UDP
Step 2 of 2: CTP synthase (glutamine hydrolyzing) (EC 6.3.4.2). Genes: E1I18_03185 (A0A507SHT7)
  UTP + L-glutamine + ATP + H2O = CTP + L-glutamate + ADP + phosphate + 2 H(+) [RHEA:26426]
